Glycerolipid metabolism - Nitrospira tepida
KEGG pathway nti00561
Organism: Nitrospira tepida (Prokaryotes > Bacteria > Nitrospirota > Nitrospira)
Derived from the reference map by orthology, which does not show that the pathway is active here.
Class: Metabolism > Lipid metabolism

[Reactions]
* 1-Acyl-sn-glycerol 3-phosphate => Phosphatidate. Phosphatidate + CoA <=> 1-Acyl-sn-glycerol 3-phosphate + Acyl-CoA (R02241, EC 2.3.1.51). Catalysed by 1-acyl-sn-glycerol-3-phosphate acyltransferase: DNFV4_00643.
* Acyl phosphate + sn-Glycerol 3-phosphate => 1-Acyl-sn-glycerol 3-phosphate. Acyl phosphate + sn-Glycerol 3-phosphate <=> 1-Acyl-sn-glycerol 3-phosphate + Orthophosphate (R12241, EC 2.3.1.275). Catalysed by acyl phosphate:glycerol-3-phosphate acyltransferase: DNFV4_02926.
* D-Glycerate => 2-Phospho-D-glycerate. D-Glycerate + ATP <=> 2-Phospho-D-glycerate + ADP (R08572, EC 2.7.1.165). Catalysed by glycerate 2-kinase: DNFV4_00763.
* Acyl-[acyl-carrier protein] => Acyl phosphate. Acyl-[acyl-carrier protein] + Orthophosphate <=> Acyl phosphate + Acyl-carrier protein (R12240, EC 2.3.1.274). Catalysed by phosphate acyltransferase: DNFV4_01071.
